D-alanine biosynthesis in Cereibacter changlensis JA139

Class: Amino-acid biosynthesis. Proteins placed by automatic annotation (unreviewed entries).

Sub-pathway: D-alanine from L-alanine
Step 1 of 1: alanine racemase (EC 5.1.1.1). Genes: alr (C5F48_04090, A0A2T4JYJ5)
  L-alanine = D-alanine [RHEA:20249]
